MapMan bin: Vesicle trafficking > post-Golgi trafficking > vesicle tethering
Species: Fragaria vesca
Database: MapMan bin assignment (PLAZA 5.0)
Identifier: 22.3.4
Parent bin: Vesicle trafficking > post-Golgi trafficking
Child terms with annotated genes: Vesicle trafficking > post-Golgi trafficking > vesicle tethering > RAB-GTPase activities (41); Vesicle trafficking > post-Golgi trafficking > vesicle tethering > Golgin-mediated tethering (7); Vesicle trafficking > post-Golgi trafficking > vesicle tethering > RAB-GTPase activation (15); Vesicle trafficking > post-Golgi trafficking > vesicle tethering > RAB-GTPase guanyl-nucleotide exchange (1); Vesicle trafficking > post-Golgi trafficking > vesicle tethering > RAB-GTPase membrane association (18); Vesicle trafficking > post-Golgi trafficking > vesicle tethering > RAB5-RAB7-dependent pathway (12); Vesicle trafficking > post-Golgi trafficking > vesicle tethering > TRAPP-II complex-specific components (5); Vesicle trafficking > post-Golgi trafficking > vesicle tethering > TRAPP-III-complex-specific components (3); Vesicle trafficking > post-Golgi trafficking > vesicle tethering > GARP/EARP complexes (6); Vesicle trafficking > post-Golgi trafficking > vesicle tethering > HOPS/CORVET tethering complexes (10)

Vesicle trafficking > post-Golgi trafficking > vesicle tethering > RAB-GTPase activities (41):
- FvH4_1g04940
- FvH4_1g20380
- FvH4_1g20860
- FvH4_1g22870
- FvH4_1g24410
- FvH4_2g08630
- FvH4_2g12800
- FvH4_2g15140
- FvH4_2g17980
- FvH4_3g00140
- FvH4_3g00730
- FvH4_3g07350
- FvH4_3g08320
- FvH4_3g11910
- FvH4_3g18190
- FvH4_3g19070
- FvH4_3g35090
- FvH4_3g37150
- FvH4_4g11760
- FvH4_5g17230
- FvH4_5g19600
- FvH4_5g20060
- FvH4_5g21020
- FvH4_5g28090
- FvH4_5g28100
- FvH4_6g14360
- FvH4_6g16870
- FvH4_6g22850
- FvH4_6g27750
- FvH4_6g31240
- FvH4_6g31570
- FvH4_6g32920
- FvH4_6g52020
- FvH4_7g00660
- FvH4_7g08750
- FvH4_7g17190
- FvH4_7g18330
- FvH4_7g18850
- FvH4_7g21670
- FvH4_7g23580
- FvH4_7g26840

Vesicle trafficking > post-Golgi trafficking > vesicle tethering > Golgin-mediated tethering (7):
- FvH4_1g05970
- FvH4_1g10521
- FvH4_5g12492
- FvH4_5g17221
- FvH4_6g31822
- FvH4_6g51710
- FvH4_7g15532

Vesicle trafficking > post-Golgi trafficking > vesicle tethering > RAB-GTPase activation (15):
FvH4_6g15020 FvH4_1g03180 FvH4_7g25820 FvH4_3g21970 FvH4_4g07350 FvH4_5g10940 FvH4_3g18310 FvH4_7g32540 FvH4_6g41560 FvH4_3g19760 FvH4_1g02680 FvH4_4g13770 FvH4_7g20590 FvH4_2g21100 FvH4_6g45750

Vesicle trafficking > post-Golgi trafficking > vesicle tethering > RAB-GTPase guanyl-nucleotide exchange (1):
FvH4_7g08600

Vesicle trafficking > post-Golgi trafficking > vesicle tethering > RAB-GTPase membrane association (18):
- FvH4_6g02681
- FvH4_3g19520
- FvH4_7g25360
- FvH4_1g00070
- FvH4_1g19700
- FvH4_6g33130
- FvH4_6g43850
- FvH4_3g39780
- FvH4_1g19140
- FvH4_4g02350
- FvH4_3g41570
- FvH4_7g02690
- FvH4_6g12950
- FvH4_1g10450
- FvH4_2g22330
- FvH4_6g04220
- FvH4_5g35190
- FvH4_6g10630

Vesicle trafficking > post-Golgi trafficking > vesicle tethering > RAB5-RAB7-dependent pathway (12):
- FvH4_1g04940
- FvH4_2g00230
- FvH4_2g28930
- FvH4_3g11910
- FvH4_3g32210
- FvH4_3g37600
- FvH4_4g25380
- FvH4_4g33280
- FvH4_5g38820
- FvH4_6g29460
- FvH4_6g31240
- FvH4_7g18850

Vesicle trafficking > post-Golgi trafficking > vesicle tethering > TRAPP-II complex-specific components (5):
FvH4_2g15500, FvH4_2g28290, FvH4_3g04870, FvH4_3g20750, FvH4_4g31960

Vesicle trafficking > post-Golgi trafficking > vesicle tethering > TRAPP-III-complex-specific components (3):
FvH4_1g21530, FvH4_1g10000, FvH4_6g20450

Vesicle trafficking > post-Golgi trafficking > vesicle tethering > GARP/EARP complexes (6):
FvH4_6g01010, FvH4_2g00140, FvH4_6g22200, FvH4_6g40130, FvH4_3g30380, FvH4_5g39210

Vesicle trafficking > post-Golgi trafficking > vesicle tethering > HOPS/CORVET tethering complexes (10):
FvH4_1g13311, FvH4_3g11790, FvH4_3g30370, FvH4_5g35750, FvH4_6g38010, FvH4_6g38590, FvH4_6g40910, FvH4_6g44560, FvH4_7g17640, FvH4_7g18830
